Methionine Metabolism in Corynebacterium humireducens NBRC 106098 DSM 45392
Subsystem of EMBL GEMs Corynebacterium humireducens NBRC 106098 DSM 45392, a genome-scale metabolic model of Corynebacterium humireducens NBRC 106098 DSM 45392. It holds 13 reactions and 12 genes.
The model file names no subsystems; reactions are grouped by the subsystem or pathway that their identifiers have in BiGG, VMH, KEGG or MetaCyc, so a group may be only a fragment of its pathway.

- Acetyl-CoA + L-Homoserine <-> CoA + O Acetyl L homoserine in the cytosol. Homoserine O trans acetylase (EC 2.3.1.31), encoded by WP_040084992.1.
- Hydrogen sulfide + O Acetyl L homoserine -> Acetate + H+ + L-Homocysteine in the cytosol. O acetylhomoserine  thiol  lyase (EC 2.5.1.49), encoded by WP_040085461.1.
- L-Homocysteine + L-Serine -> L-Cystathionine + H2O in the cytosol. Cystathionine beta synthase (EC 4.2.1.22), encoded by WP_040085694.1.
- L-Cystathionine + H2O -> L-Homocysteine + Ammonium + Pyruvate in the cytosol. Cystathionine b-lyase (EC 4.4.1.8), encoded by WP_040084993.1 or WP_040086403.1.
- S-Adenosyl-L-methionine + L-Homocysteine -> S-Adenosyl-L-homocysteine + H+ + L-Methionine in the cytosol. Homocysteine S-methyltransferase (EC 2.1.1.10), encoded by WP_040084775.1.
- S-Adenosyl-L-methionine + Cytosine <-> S-Adenosyl-L-homocysteine + H+ + 5-Methylcytosine in the cytosol. Cytosine 5 methyltransferase (EC 2.1.1.37), no gene assigned.
- ATP + H2O + L-Methionine -> S-Adenosyl-L-methionine + Phosphate + Diphosphate in the cytosol. Methionine adenosyltransferase (EC 2.5.1.6), encoded by WP_040087428.1.
- Hydrogen peroxide + L-Methionine -> H2O + L-Methionine Sulfoxide in the cytosol. Methionine oxidation (spontaneous), spontaneous (no gene).
- L-Methionine Sulfoxide + Reduced thioredoxin -> H2O + L-Methionine + Oxidized thioredoxin in the cytosol. L-methionine-S-oxide reductase (EC 1.8.4.14), encoded by (WP_040084696.1 and WP_082028465.1) or (WP_040087023.1 and WP_082028465.1).
- Hydrogen peroxide + L-Methionine -> H2O + L-methionine-R-sulfoxide in the cytosol. Methionine oxidation 2 (spontaneous), spontaneous (no gene).
- L-methionine-R-sulfoxide + Reduced thioredoxin -> H2O + L-Methionine + Oxidized thioredoxin in the cytosol. L-methionine-R-sulfoxide reductase (EC 1.8.4.14), encoded by WP_040085983.1.
- 5-Methyltetrahydrofolate + L-Homocysteine -> H+ + L-Methionine + 5,6,7,8-Tetrahydrofolate in the cytosol. Methionine synthase (EC 2.1.1.13), encoded by WP_040084487.1.
- 5-Methyltetrahydrofolate + L-Homocysteine -> L-Methionine + 5,6,7,8-Tetrahydrofolate in the cytosol. METS (EC 2.1.1.13), encoded by WP_040084487.1.